A KEGG organism pathway
Organism: Theileria orientalis (Eukaryotes > Protists > Alveolates > Apicomplexans)
Genes are placed on KEGG's reference pathway by orthology. The organism may not use every step.

Interactions and regulation (reference wiring, genes placed by orthology)
* TOT_030000372 [DRS2]/TOT_020001098 [DRS2] binds TOT_030000938 [TMEM30]/TOT_010000593 [TMEM30].
* TOT_030000372 [DRS2]/TOT_020001098 [DRS2] changes state to Phosphatidylserine.
* TOT_010000586 [RAB5A]/TOT_040000350 [RAB5C] binds TOT_010000227 [VPS8] group (TOT_010000227 [VPS8], TOT_020001083 [VPS11], TOT_010001065 [VPS16], TOT_020000055 [VPS18], TOT_040000291 [VPS33A]).
* TOT_020001083 [VPS11] group (TOT_020001083 [VPS11], TOT_010001065 [VPS16], TOT_020000055 [VPS18], TOT_040000291 [VPS33A], TOT_010000201 [VPS39]) binds TOT_030000204 [RAB7A].

Genes
* TOT_010000326: Map2 kinase [K04371; EC 2.7.11.24]
* TOT_030000372: P-type ATPase 2 [K14802; EC 7.6.2.1]
* TOT_020001098: guanylyl cyclase [K14802; EC 7.6.2.1]
* TOT_030000938: uncharacterized protein [K26935]
* TOT_010000593: uncharacterized protein [K26935]
* TOT_010000586: Rab5 GTPase [K07887]
* TOT_040000350: small GTPase [K07889]
* TOT_010000227: uncharacterized protein [K20178]
* TOT_020001083: conserved hypothetical protein [K20179]
* TOT_010001065: vacuolar sorting protein [K20180]
* TOT_020000055: uncharacterized protein [K20181]
* TOT_040000291: vacuolar protein sorting/secretion protein [K20182]
* TOT_010000201: conserved hypothetical protein [K20183]
* TOT_030000204: Ras-related GTPase [K07897; EC 3.6.5.2]
* TOT_040000027: ubiquinol-cytochrome c reductase [K00411; EC 7.1.1.8]

The pathway described above: Efferocytosis - Theileria orientalis
KEGG pathway tot04148
Class: Cellular Processes > Transport and catabolism
